Organism: Cajanus cajan
Source: PlantRegMap
Method: promoter motif matches that lie in conserved elements or pass the FunTFBS conservation filter

Targets with a functional binding site (FunTFBS) (486):
C.cajan_21393, C.cajan_26482, C.cajan_32858, C.cajan_00310, C.cajan_34659, C.cajan_23004, C.cajan_11574, C.cajan_07989, C.cajan_25408, C.cajan_45575, C.cajan_36831, C.cajan_17041, C.cajan_23437, C.cajan_28036, C.cajan_17887, C.cajan_07043, C.cajan_28933, C.cajan_10879, C.cajan_01365, C.cajan_06690, C.cajan_16279, C.cajan_06964, C.cajan_07360, C.cajan_37732, C.cajan_05582,
C.cajan_29942, C.cajan_23174, C.cajan_23975, C.cajan_38304, C.cajan_31685, C.cajan_29701, C.cajan_00324, C.cajan_19867, C.cajan_08718, C.cajan_32357, C.cajan_01631, C.cajan_03521, C.cajan_46100, C.cajan_26785, C.cajan_04428, C.cajan_19509, C.cajan_04486, C.cajan_17652, C.cajan_08181, C.cajan_19730, C.cajan_26479, C.cajan_00047, C.cajan_19892, C.cajan_00654, C.cajan_32246,
C.cajan_25843, C.cajan_37913, C.cajan_38312, C.cajan_06779, C.cajan_35548, C.cajan_04016, C.cajan_10472, C.cajan_03989, C.cajan_21528, C.cajan_37909, C.cajan_28511, C.cajan_12897, C.cajan_05617, C.cajan_27156, C.cajan_45642, C.cajan_04477, C.cajan_14371, C.cajan_39002, C.cajan_08951, C.cajan_08971, C.cajan_26839, C.cajan_41365, C.cajan_12767, C.cajan_00231, C.cajan_25861,
C.cajan_20590, C.cajan_17705, C.cajan_16619, C.cajan_13369, C.cajan_25611, C.cajan_18625, C.cajan_07916, C.cajan_22899, C.cajan_34724, C.cajan_18215, C.cajan_30080, C.cajan_23651, C.cajan_48222, C.cajan_20258, C.cajan_32356, C.cajan_17384, C.cajan_25634, C.cajan_22311, C.cajan_03857, C.cajan_37173, C.cajan_03641, C.cajan_37346, C.cajan_18880, C.cajan_08048, C.cajan_09974,
C.cajan_20652, C.cajan_22984, C.cajan_29973, C.cajan_25697, C.cajan_28154, C.cajan_03597, C.cajan_13937, C.cajan_16059, C.cajan_28334, C.cajan_44289, C.cajan_12666, C.cajan_10948, C.cajan_10605, C.cajan_30641, C.cajan_05905, C.cajan_29542, C.cajan_41045, C.cajan_03059, C.cajan_21472, C.cajan_31623, C.cajan_39719, C.cajan_29273, C.cajan_38534, C.cajan_04881, C.cajan_00733,
C.cajan_34208, C.cajan_12129, C.cajan_13411, C.cajan_21010, C.cajan_23506, C.cajan_30717, C.cajan_24309, C.cajan_13103, C.cajan_11835, C.cajan_19499, C.cajan_06401, C.cajan_37663, C.cajan_39374, C.cajan_31781, C.cajan_08155, C.cajan_02740, C.cajan_02614, C.cajan_27312, C.cajan_12390, C.cajan_09241, C.cajan_24407, C.cajan_21456, C.cajan_39018, C.cajan_21223, C.cajan_19288,
C.cajan_14860, C.cajan_40019, C.cajan_22406, C.cajan_38108, C.cajan_28829, C.cajan_11850, C.cajan_21024, C.cajan_19668, C.cajan_29420, C.cajan_19378, C.cajan_31010, C.cajan_06568, C.cajan_26561, C.cajan_35278, C.cajan_07474, C.cajan_37938, C.cajan_03161, C.cajan_05786, C.cajan_30742, C.cajan_27116, C.cajan_01836, C.cajan_10926, C.cajan_41718, C.cajan_29308, C.cajan_01956,
C.cajan_41978, C.cajan_08297, C.cajan_27700, C.cajan_06723, C.cajan_00890, C.cajan_19482, C.cajan_06509, C.cajan_05816, C.cajan_41455, C.cajan_06584, C.cajan_43265, C.cajan_27125, C.cajan_18667, C.cajan_12495, C.cajan_28534, C.cajan_03629, C.cajan_35523, C.cajan_35046, C.cajan_18042, C.cajan_44560, C.cajan_24640, C.cajan_12103, C.cajan_21173, C.cajan_21034, C.cajan_03668,
C.cajan_25499, C.cajan_32384, C.cajan_35411, C.cajan_09794, C.cajan_18911, C.cajan_09622, C.cajan_42763, C.cajan_03957, C.cajan_15678, C.cajan_27329, C.cajan_03088, C.cajan_01536, C.cajan_19981, C.cajan_06276, C.cajan_26000, C.cajan_06498, C.cajan_05624, C.cajan_21616, C.cajan_20158, C.cajan_29346, C.cajan_25148, C.cajan_36280, C.cajan_25122, C.cajan_12886, C.cajan_46630,
C.cajan_02192, C.cajan_16568, C.cajan_21856, C.cajan_23513, C.cajan_11889, C.cajan_14487, C.cajan_17838, C.cajan_08331, C.cajan_12391, C.cajan_08820, C.cajan_33201, C.cajan_23636, C.cajan_24194, C.cajan_31023, C.cajan_01065, C.cajan_17778, C.cajan_24021, C.cajan_31440, C.cajan_11420, C.cajan_08889, C.cajan_13600, C.cajan_02672, C.cajan_20144, C.cajan_12790, C.cajan_21790,
C.cajan_34382, C.cajan_29912, C.cajan_29395, C.cajan_33492, C.cajan_39008, C.cajan_18592, C.cajan_16769, C.cajan_08909, C.cajan_40540, C.cajan_02508, C.cajan_23145, C.cajan_14257, C.cajan_06627, C.cajan_08457, C.cajan_11026, C.cajan_08716, C.cajan_13523, C.cajan_38539, C.cajan_31014, C.cajan_34838, C.cajan_07971, C.cajan_17529, C.cajan_13935, C.cajan_37870, C.cajan_29643,
C.cajan_17854, C.cajan_34554, C.cajan_22478, C.cajan_08447, C.cajan_45880, C.cajan_19469, C.cajan_21355, C.cajan_11911, C.cajan_21045, C.cajan_37103, C.cajan_34564, C.cajan_36795, C.cajan_17160, C.cajan_22112, C.cajan_12746, C.cajan_16382, C.cajan_20340, C.cajan_25493, C.cajan_37007, C.cajan_19828, C.cajan_22780, C.cajan_32961, C.cajan_05998, C.cajan_38094, C.cajan_25851,
C.cajan_30034, C.cajan_46460, C.cajan_13465, C.cajan_38201, C.cajan_07072, C.cajan_41268, C.cajan_47370, C.cajan_11717, C.cajan_08486, C.cajan_34725, C.cajan_13178, C.cajan_16238, C.cajan_10278, C.cajan_23930, C.cajan_26828, C.cajan_26439, C.cajan_20790, C.cajan_18614, C.cajan_24902, C.cajan_41891, C.cajan_01472, C.cajan_10877, C.cajan_09039, C.cajan_41701, C.cajan_24653,
C.cajan_00305, C.cajan_29754, C.cajan_39129, C.cajan_12178, C.cajan_16973, C.cajan_35806, C.cajan_12805, C.cajan_04139, C.cajan_21170, C.cajan_46848, C.cajan_20601, C.cajan_24983, C.cajan_30145, C.cajan_16546, C.cajan_27585, C.cajan_28073, C.cajan_11785, C.cajan_10703, C.cajan_37725, C.cajan_35124, C.cajan_34346, C.cajan_18190, C.cajan_02514, C.cajan_21519, C.cajan_20001,
C.cajan_39647, C.cajan_10368, C.cajan_04141, C.cajan_14006, C.cajan_16788, C.cajan_07618, C.cajan_25511, C.cajan_35847, C.cajan_35510, C.cajan_20335, C.cajan_23502, C.cajan_20302, C.cajan_40843, C.cajan_19865, C.cajan_39732, C.cajan_18140, C.cajan_08974, C.cajan_25445, C.cajan_04730, C.cajan_44856, C.cajan_09592, C.cajan_04472, C.cajan_32590, C.cajan_16749, C.cajan_31041,
C.cajan_35156, C.cajan_32802, C.cajan_05330, C.cajan_15998, C.cajan_19938, C.cajan_08320, C.cajan_17093, C.cajan_30217, C.cajan_29488, C.cajan_15510, C.cajan_10312, C.cajan_05256, C.cajan_27027, C.cajan_40463, C.cajan_31554, C.cajan_40141, C.cajan_29164, C.cajan_13799, C.cajan_22769, C.cajan_10367, C.cajan_10996, C.cajan_17900, C.cajan_07572, C.cajan_12744, C.cajan_32969,
C.cajan_30643, C.cajan_02641, C.cajan_42752, C.cajan_44031, C.cajan_15706, C.cajan_00506, C.cajan_09465, C.cajan_02797, C.cajan_11762, C.cajan_25848, C.cajan_22295, C.cajan_08139, C.cajan_17964, C.cajan_10469, C.cajan_09765, C.cajan_30008, C.cajan_36607, C.cajan_06192, C.cajan_21922, C.cajan_26338, C.cajan_18216, C.cajan_40909, C.cajan_10805, C.cajan_15954, C.cajan_35302,
C.cajan_30244, C.cajan_38336, C.cajan_24037, C.cajan_18954, C.cajan_36377, C.cajan_20650, C.cajan_07644, C.cajan_11723, C.cajan_48582, C.cajan_39703, C.cajan_06816, C.cajan_06364, C.cajan_04551, C.cajan_08831, C.cajan_45106, C.cajan_25827, C.cajan_34658, C.cajan_21764, C.cajan_26347, C.cajan_20381, C.cajan_34199, C.cajan_00051, C.cajan_34818, C.cajan_03726, C.cajan_06827,
C.cajan_08162, C.cajan_27057, C.cajan_35676, C.cajan_18909, C.cajan_06787, C.cajan_21824, C.cajan_03303, C.cajan_34704, C.cajan_07458, C.cajan_35974, C.cajan_34116, C.cajan_09138, C.cajan_19993, C.cajan_02595, C.cajan_23911, C.cajan_40694, C.cajan_17189, C.cajan_40895, C.cajan_00075, C.cajan_06885, C.cajan_12606, C.cajan_17215, C.cajan_41119, C.cajan_30644, C.cajan_21928,
C.cajan_24525, C.cajan_42678, C.cajan_04509, C.cajan_37225, C.cajan_07261, C.cajan_16092, C.cajan_25132, C.cajan_20508, C.cajan_43480, C.cajan_24542, C.cajan_19490

Targets with a motif in a conserved element (1442):
C.cajan_00046, C.cajan_00063, C.cajan_00100, C.cajan_00152, C.cajan_00174, C.cajan_00224, C.cajan_00228, C.cajan_00248, C.cajan_00257, C.cajan_00278, C.cajan_00314, C.cajan_00323, C.cajan_00326, C.cajan_00367, C.cajan_00416, C.cajan_00427, C.cajan_00430, C.cajan_00455, C.cajan_00518, C.cajan_00556, C.cajan_00558, C.cajan_00611, C.cajan_00646, C.cajan_00649, C.cajan_00690,
C.cajan_00694, C.cajan_00695, C.cajan_00742, C.cajan_00782, C.cajan_00793, C.cajan_00795, C.cajan_00799, C.cajan_00878, C.cajan_00892, C.cajan_00895, C.cajan_00906, C.cajan_00928, C.cajan_00958, C.cajan_00960, C.cajan_00966, C.cajan_01004, C.cajan_01022, C.cajan_01027, C.cajan_01177, C.cajan_01304, C.cajan_01352, C.cajan_01428, C.cajan_01434, C.cajan_01451, C.cajan_01463,
C.cajan_01485, C.cajan_01486, C.cajan_01565, C.cajan_01620, C.cajan_01650, C.cajan_01651, C.cajan_01702, C.cajan_01703, C.cajan_01715, C.cajan_01719, C.cajan_01738, C.cajan_01760, C.cajan_01770, C.cajan_01779, C.cajan_01787, C.cajan_01804, C.cajan_01841, C.cajan_01874, C.cajan_01883, C.cajan_01917, C.cajan_01991, C.cajan_02101, C.cajan_02200, C.cajan_02237, C.cajan_02256,
C.cajan_02338, C.cajan_02340, C.cajan_02341, C.cajan_02431, C.cajan_02456, C.cajan_02458, C.cajan_02480, C.cajan_02507, C.cajan_02606, C.cajan_02616, C.cajan_02618, C.cajan_02620, C.cajan_02623, C.cajan_02629, C.cajan_02635, C.cajan_02643, C.cajan_02647, C.cajan_02661, C.cajan_02678, C.cajan_02699, C.cajan_02701, C.cajan_02711, C.cajan_02736, C.cajan_02745, C.cajan_02765,
C.cajan_02851, C.cajan_02868, C.cajan_02870, C.cajan_02885, C.cajan_02903, C.cajan_02905, C.cajan_02911, C.cajan_02919, C.cajan_02958, C.cajan_02974, C.cajan_02983, C.cajan_03019, C.cajan_03078, C.cajan_03105, C.cajan_03106, C.cajan_03113, C.cajan_03158, C.cajan_03178, C.cajan_03179, C.cajan_03355, C.cajan_03367, C.cajan_03370, C.cajan_03388, C.cajan_03393, C.cajan_03401,
C.cajan_03447, C.cajan_03476, C.cajan_03504, C.cajan_03510, C.cajan_03586, C.cajan_03613, C.cajan_03636, C.cajan_03655, C.cajan_03667, C.cajan_03705, C.cajan_03747, C.cajan_03752, C.cajan_03762, C.cajan_03769, C.cajan_03778, C.cajan_03781, C.cajan_03836, C.cajan_03901, C.cajan_03910, C.cajan_03931, C.cajan_03939, C.cajan_03940, C.cajan_03979, C.cajan_04005, C.cajan_04007,
C.cajan_04019, C.cajan_04085, C.cajan_04099, C.cajan_04101, C.cajan_04121, C.cajan_04207, C.cajan_04218, C.cajan_04257, C.cajan_04287, C.cajan_04289, C.cajan_04297, C.cajan_04315, C.cajan_04324, C.cajan_04334, C.cajan_04344, C.cajan_04349, C.cajan_04386, C.cajan_04395, C.cajan_04420, C.cajan_04440, C.cajan_04457, C.cajan_04464, C.cajan_04524, C.cajan_04622, C.cajan_04649,
C.cajan_04682, C.cajan_04706, C.cajan_04755, C.cajan_04764, C.cajan_04767, C.cajan_04769, C.cajan_04811, C.cajan_04832, C.cajan_04900, C.cajan_04913, C.cajan_04918, C.cajan_05014, C.cajan_05071, C.cajan_05116, C.cajan_05134, C.cajan_05225, C.cajan_05258, C.cajan_05273, C.cajan_05326, C.cajan_05335, C.cajan_05377, C.cajan_05380, C.cajan_05407, C.cajan_05465, C.cajan_05485,
C.cajan_05512, C.cajan_05541, C.cajan_05548, C.cajan_05555, C.cajan_05566, C.cajan_05621, C.cajan_05643, C.cajan_05656, C.cajan_05668, C.cajan_05681, C.cajan_05722, C.cajan_05768, C.cajan_05775, C.cajan_05787, C.cajan_05845, C.cajan_05847, C.cajan_05892, C.cajan_05899, C.cajan_05907, C.cajan_05910, C.cajan_05945, C.cajan_05963, C.cajan_05964, C.cajan_05967, C.cajan_05970,
C.cajan_05985, C.cajan_05994, C.cajan_06015, C.cajan_06085, C.cajan_06122, C.cajan_06130, C.cajan_06131, C.cajan_06134, C.cajan_06164, C.cajan_06172, C.cajan_06187, C.cajan_06198, C.cajan_06232, C.cajan_06237, C.cajan_06252, C.cajan_06253, C.cajan_06259, C.cajan_06260, C.cajan_06275, C.cajan_06341, C.cajan_06464, C.cajan_06491, C.cajan_06612, C.cajan_06643, C.cajan_06671,
C.cajan_06694, C.cajan_06713, C.cajan_06768, C.cajan_06780, C.cajan_06803, C.cajan_06853, C.cajan_06923, C.cajan_06939, C.cajan_06953, C.cajan_06965, C.cajan_06998, C.cajan_07011, C.cajan_07014, C.cajan_07078, C.cajan_07099, C.cajan_07160, C.cajan_07192, C.cajan_07193, C.cajan_07210, C.cajan_07216, C.cajan_07218, C.cajan_07221, C.cajan_07230, C.cajan_07287, C.cajan_07301,
C.cajan_07307, C.cajan_07375, C.cajan_07385, C.cajan_07387, C.cajan_07410, C.cajan_07419, C.cajan_07480, C.cajan_07512, C.cajan_07534, C.cajan_07573, C.cajan_07586, C.cajan_07588, C.cajan_07605, C.cajan_07620, C.cajan_07667, C.cajan_07758, C.cajan_07781, C.cajan_07795, C.cajan_07809, C.cajan_07811, C.cajan_07820, C.cajan_07824, C.cajan_07826, C.cajan_07854, C.cajan_07858,
C.cajan_07862, C.cajan_07879, C.cajan_07899, C.cajan_07915, C.cajan_07931, C.cajan_07945, C.cajan_07949, C.cajan_07953, C.cajan_07988, C.cajan_08022, C.cajan_08050, C.cajan_08057, C.cajan_08089, C.cajan_08102, C.cajan_08111, C.cajan_08113, C.cajan_08143, C.cajan_08153, C.cajan_08154, C.cajan_08166, C.cajan_08167, C.cajan_08177, C.cajan_08179, C.cajan_08203, C.cajan_08299,
C.cajan_08303, C.cajan_08319, C.cajan_08336, C.cajan_08346, C.cajan_08352, C.cajan_08353, C.cajan_08369, C.cajan_08380, C.cajan_08437, C.cajan_08479, C.cajan_08504, C.cajan_08518, C.cajan_08519, C.cajan_08615, C.cajan_08653, C.cajan_08661, C.cajan_08699, C.cajan_08720, C.cajan_08943, C.cajan_08945, C.cajan_08956, C.cajan_08998, C.cajan_09036, C.cajan_09048, C.cajan_09083,
C.cajan_09088, C.cajan_09092, C.cajan_09093, C.cajan_09096, C.cajan_09104, C.cajan_09145, C.cajan_09178, C.cajan_09182, C.cajan_09216, C.cajan_09246, C.cajan_09264, C.cajan_09270, C.cajan_09299, C.cajan_09345, C.cajan_09355, C.cajan_09372, C.cajan_09410, C.cajan_09414, C.cajan_09416, C.cajan_09450, C.cajan_09454, C.cajan_09461, C.cajan_09462, C.cajan_09498, C.cajan_09564,
C.cajan_09600, C.cajan_09618, C.cajan_09638, C.cajan_09648, C.cajan_09730, C.cajan_09738, C.cajan_09757, C.cajan_09770, C.cajan_09789, C.cajan_09800, C.cajan_09827, C.cajan_09832, C.cajan_09842, C.cajan_09899, C.cajan_09910, C.cajan_09913, C.cajan_09914, C.cajan_09969, C.cajan_10028, C.cajan_10042, C.cajan_10049, C.cajan_10077, C.cajan_10080, C.cajan_10127, C.cajan_10137,
C.cajan_10142, C.cajan_10182, C.cajan_10251, C.cajan_10296, C.cajan_10347, C.cajan_10350, C.cajan_10451, C.cajan_10480, C.cajan_10487, C.cajan_10524, C.cajan_10651, C.cajan_10654, C.cajan_10670, C.cajan_10754, C.cajan_10765, C.cajan_10782, C.cajan_10785, C.cajan_10793, C.cajan_10800, C.cajan_10833, C.cajan_10869, C.cajan_10888, C.cajan_10901, C.cajan_10922, C.cajan_10950,
C.cajan_10959, C.cajan_10976, C.cajan_10977, C.cajan_11094, C.cajan_11102, C.cajan_11113, C.cajan_11198, C.cajan_11270, C.cajan_11409, C.cajan_11441, C.cajan_11460, C.cajan_11473, C.cajan_11542, C.cajan_11588, C.cajan_11597, C.cajan_11630, C.cajan_11644, C.cajan_11730, C.cajan_11782, C.cajan_11805, C.cajan_11836, C.cajan_11845, C.cajan_11848, C.cajan_11858, C.cajan_11873,
C.cajan_11896, C.cajan_11910, C.cajan_11947, C.cajan_11989, C.cajan_12043, C.cajan_12054, C.cajan_12082, C.cajan_12145, C.cajan_12205, C.cajan_12247, C.cajan_12302, C.cajan_12306, C.cajan_12324, C.cajan_12328, C.cajan_12369, C.cajan_12394, C.cajan_12396, C.cajan_12418, C.cajan_12440, C.cajan_12442, C.cajan_12443, C.cajan_12444, C.cajan_12468, C.cajan_12506, C.cajan_12525,
C.cajan_12546, C.cajan_12551, C.cajan_12560, C.cajan_12564, C.cajan_12575, C.cajan_12585, C.cajan_12605, C.cajan_12693, C.cajan_12701, C.cajan_12733, C.cajan_12754, C.cajan_12773, C.cajan_12795, C.cajan_12799, C.cajan_12804, C.cajan_12811, C.cajan_12815, C.cajan_12825, C.cajan_12881, C.cajan_12888, C.cajan_12889, C.cajan_12898, C.cajan_12911, C.cajan_12914, C.cajan_12924,
C.cajan_12925, C.cajan_12945, C.cajan_12981, C.cajan_13000, C.cajan_13024, C.cajan_13059, C.cajan_13096, C.cajan_13114, C.cajan_13116, C.cajan_13133, C.cajan_13158, C.cajan_13220, C.cajan_13234, C.cajan_13260, C.cajan_13265, C.cajan_13276, C.cajan_13426, C.cajan_13433, C.cajan_13441, C.cajan_13551, C.cajan_13558, C.cajan_13590, C.cajan_13604, C.cajan_13647, C.cajan_13649,
C.cajan_13674, C.cajan_13686, C.cajan_13702, C.cajan_13732, C.cajan_13760, C.cajan_13791, C.cajan_13798, C.cajan_13807, C.cajan_13818, C.cajan_13831, C.cajan_13857, C.cajan_13864, C.cajan_13940, C.cajan_13947, C.cajan_13996, C.cajan_14031, C.cajan_14065, C.cajan_14233, C.cajan_14267, C.cajan_14375, C.cajan_14405, C.cajan_14452, C.cajan_14534, C.cajan_14588, C.cajan_14659,
C.cajan_14661, C.cajan_14668, C.cajan_14732, C.cajan_14777, C.cajan_14813, C.cajan_14869, C.cajan_14898, C.cajan_14932, C.cajan_15130, C.cajan_15136, C.cajan_15152, C.cajan_15175, C.cajan_15180, C.cajan_15241, C.cajan_15311, C.cajan_15350, C.cajan_15420, C.cajan_15434, C.cajan_15520, C.cajan_15541, C.cajan_15564, C.cajan_15566, C.cajan_15567, C.cajan_15580, C.cajan_15621,
C.cajan_15693, C.cajan_15697, C.cajan_15701, C.cajan_15702, C.cajan_15764, C.cajan_15785, C.cajan_15861, C.cajan_15892, C.cajan_15921, C.cajan_15927, C.cajan_15977, C.cajan_15980, C.cajan_15985, C.cajan_16049, C.cajan_16084, C.cajan_16086, C.cajan_16127, C.cajan_16244, C.cajan_16323, C.cajan_16465, C.cajan_16467, C.cajan_16500, C.cajan_16516, C.cajan_16538, C.cajan_16563,
C.cajan_16566, C.cajan_16574, C.cajan_16612, C.cajan_16640, C.cajan_16647, C.cajan_16702, C.cajan_16729, C.cajan_16740, C.cajan_16748, C.cajan_16777, C.cajan_16801, C.cajan_16822, C.cajan_16833, C.cajan_16877, C.cajan_16880, C.cajan_16977, C.cajan_16998, C.cajan_17017, C.cajan_17068, C.cajan_17148, C.cajan_17192, C.cajan_17193, C.cajan_17204, C.cajan_17206, C.cajan_17234,
C.cajan_17239, C.cajan_17247, C.cajan_17262, C.cajan_17278, C.cajan_17290, C.cajan_17385, C.cajan_17426, C.cajan_17582, C.cajan_17584, C.cajan_17608, C.cajan_17609, C.cajan_17624, C.cajan_17655, C.cajan_17657, C.cajan_17673, C.cajan_17780, C.cajan_17808, C.cajan_17846, C.cajan_17857, C.cajan_17862, C.cajan_17890, C.cajan_17894, C.cajan_17903, C.cajan_17917, C.cajan_17992,
C.cajan_18008, C.cajan_18084, C.cajan_18153, C.cajan_18183, C.cajan_18185, C.cajan_18186, C.cajan_18189, C.cajan_18202, C.cajan_18236, C.cajan_18306, C.cajan_18312, C.cajan_18335, C.cajan_18429, C.cajan_18452, C.cajan_18461, C.cajan_18462, C.cajan_18475, C.cajan_18527, C.cajan_18574, C.cajan_18575, C.cajan_18576, C.cajan_18627, C.cajan_18643, C.cajan_18649, C.cajan_18661,
C.cajan_18686, C.cajan_18758, C.cajan_18840, C.cajan_18851, C.cajan_18913, C.cajan_18928, C.cajan_18984, C.cajan_18986, C.cajan_18990, C.cajan_18993, C.cajan_18998, C.cajan_19005, C.cajan_19047, C.cajan_19063, C.cajan_19117, C.cajan_19144, C.cajan_19153, C.cajan_19164, C.cajan_19284, C.cajan_19323, C.cajan_19343, C.cajan_19368, C.cajan_19387, C.cajan_19388, C.cajan_19401,
C.cajan_19414, C.cajan_19434, C.cajan_19451, C.cajan_19478, C.cajan_19497, C.cajan_19502, C.cajan_19515, C.cajan_19559, C.cajan_19562, C.cajan_19574, C.cajan_19575, C.cajan_19585, C.cajan_19605, C.cajan_19684, C.cajan_19720, C.cajan_19729, C.cajan_19743, C.cajan_19746, C.cajan_19762, C.cajan_19791, C.cajan_19797, C.cajan_19849, C.cajan_19859, C.cajan_19883, C.cajan_19909,
C.cajan_19918, C.cajan_19921, C.cajan_19958, C.cajan_19989, C.cajan_20004, C.cajan_20005, C.cajan_20024, C.cajan_20103, C.cajan_20205, C.cajan_20342, C.cajan_20353, C.cajan_20355, C.cajan_20356, C.cajan_20380, C.cajan_20453, C.cajan_20463, C.cajan_20465, C.cajan_20491, C.cajan_20513, C.cajan_20524, C.cajan_20602, C.cajan_20606, C.cajan_20607, C.cajan_20654, C.cajan_20664,
C.cajan_20690, C.cajan_20691, C.cajan_20739, C.cajan_20776, C.cajan_20789, C.cajan_20791, C.cajan_20820, C.cajan_20821, C.cajan_20827, C.cajan_20837, C.cajan_20869, C.cajan_20904, C.cajan_20919, C.cajan_20931, C.cajan_20954, C.cajan_20966, C.cajan_21005, C.cajan_21007, C.cajan_21033, C.cajan_21036, C.cajan_21043, C.cajan_21068, C.cajan_21108, C.cajan_21156, C.cajan_21164,
C.cajan_21189, C.cajan_21202, C.cajan_21230, C.cajan_21279, C.cajan_21306, C.cajan_21311, C.cajan_21323, C.cajan_21357, C.cajan_21362, C.cajan_21368, C.cajan_21436, C.cajan_21469, C.cajan_21471, C.cajan_21525, C.cajan_21535, C.cajan_21540, C.cajan_21569, C.cajan_21570, C.cajan_21594, C.cajan_21623, C.cajan_21642, C.cajan_21643, C.cajan_21656, C.cajan_21685, C.cajan_21707,
C.cajan_21710, C.cajan_21718, C.cajan_21722, C.cajan_21724, C.cajan_21744, C.cajan_21756, C.cajan_21761, C.cajan_21767, C.cajan_21788, C.cajan_21797, C.cajan_21798, C.cajan_21858, C.cajan_21860, C.cajan_21926, C.cajan_21943, C.cajan_21977, C.cajan_22028, C.cajan_22148, C.cajan_22170, C.cajan_22264, C.cajan_22402, C.cajan_22404, C.cajan_22409, C.cajan_22412, C.cajan_22477,
C.cajan_22488, C.cajan_22510, C.cajan_22522, C.cajan_22545, C.cajan_22548, C.cajan_22554, C.cajan_22557, C.cajan_22564, C.cajan_22589, C.cajan_22667, C.cajan_22766, C.cajan_22788, C.cajan_22789, C.cajan_22842, C.cajan_22915, C.cajan_22938, C.cajan_23039, C.cajan_23059, C.cajan_23087, C.cajan_23104, C.cajan_23126, C.cajan_23144, C.cajan_23146, C.cajan_23154, C.cajan_23231,
C.cajan_23245, C.cajan_23256, C.cajan_23261, C.cajan_23276, C.cajan_23282, C.cajan_23307, C.cajan_23316, C.cajan_23373, C.cajan_23420, C.cajan_23427, C.cajan_23447, C.cajan_23449, C.cajan_23486, C.cajan_23543, C.cajan_23587, C.cajan_23591, C.cajan_23658, C.cajan_23661, C.cajan_23674, C.cajan_23766, C.cajan_23857, C.cajan_23876, C.cajan_23877, C.cajan_23938, C.cajan_23940,
C.cajan_23967, C.cajan_23972, C.cajan_23987, C.cajan_24012, C.cajan_24025, C.cajan_24028, C.cajan_24059, C.cajan_24062, C.cajan_24087, C.cajan_24112, C.cajan_24134, C.cajan_24168, C.cajan_24212, C.cajan_24273, C.cajan_24293, C.cajan_24391, C.cajan_24431, C.cajan_24475, C.cajan_24531, C.cajan_24551, C.cajan_24611, C.cajan_24622, C.cajan_24666, C.cajan_24689, C.cajan_24718,
C.cajan_24723, C.cajan_24732, C.cajan_24735, C.cajan_24742, C.cajan_24769, C.cajan_24794, C.cajan_24918, C.cajan_24989, C.cajan_25042, C.cajan_25146, C.cajan_25210, C.cajan_25211, C.cajan_25242, C.cajan_25281, C.cajan_25347, C.cajan_25359, C.cajan_25426, C.cajan_25483, C.cajan_25488, C.cajan_25527, C.cajan_25549, C.cajan_25560, C.cajan_25564, C.cajan_25588, C.cajan_25592,
C.cajan_25608, C.cajan_25609, C.cajan_25622, C.cajan_25631, C.cajan_25704, C.cajan_25720, C.cajan_25758, C.cajan_25760, C.cajan_25764, C.cajan_25866, C.cajan_25902, C.cajan_25963, C.cajan_26016, C.cajan_26046, C.cajan_26096, C.cajan_26134, C.cajan_26145, C.cajan_26163, C.cajan_26165, C.cajan_26186, C.cajan_26191, C.cajan_26216, C.cajan_26280, C.cajan_26285, C.cajan_26288,
C.cajan_26463, C.cajan_26556, C.cajan_26574, C.cajan_26632, C.cajan_26688, C.cajan_26753, C.cajan_26779, C.cajan_26823, C.cajan_26842, C.cajan_26925, C.cajan_26939, C.cajan_26971, C.cajan_26972, C.cajan_27085, C.cajan_27111, C.cajan_27179, C.cajan_27182, C.cajan_27190, C.cajan_27224, C.cajan_27251, C.cajan_27263, C.cajan_27448, C.cajan_27470, C.cajan_27476, C.cajan_27492,
C.cajan_27507, C.cajan_27522, C.cajan_27605, C.cajan_27606, C.cajan_27616, C.cajan_27632, C.cajan_27675, C.cajan_27680, C.cajan_27686, C.cajan_27692, C.cajan_27694, C.cajan_27719, C.cajan_27744, C.cajan_27767, C.cajan_27790, C.cajan_27795, C.cajan_27836, C.cajan_27898, C.cajan_27906, C.cajan_27911, C.cajan_27913, C.cajan_27914, C.cajan_27927, C.cajan_27937, C.cajan_27967,
C.cajan_27988, C.cajan_27995, C.cajan_28031, C.cajan_28069, C.cajan_28082, C.cajan_28085, C.cajan_28086, C.cajan_28125, C.cajan_28146, C.cajan_28159, C.cajan_28180, C.cajan_28196, C.cajan_28221, C.cajan_28286, C.cajan_28305, C.cajan_28450, C.cajan_28474, C.cajan_28478, C.cajan_28489, C.cajan_28600, C.cajan_28602, C.cajan_28605, C.cajan_28635, C.cajan_28641, C.cajan_28731,
C.cajan_28779, C.cajan_28780, C.cajan_28790, C.cajan_28809, C.cajan_28818, C.cajan_28830, C.cajan_28871, C.cajan_28918, C.cajan_28926, C.cajan_29012, C.cajan_29022, C.cajan_29037, C.cajan_29084, C.cajan_29146, C.cajan_29150, C.cajan_29154, C.cajan_29175, C.cajan_29180, C.cajan_29198, C.cajan_29204, C.cajan_29208, C.cajan_29270, C.cajan_29356, C.cajan_29414, C.cajan_29417,
C.cajan_29450, C.cajan_29453, C.cajan_29496, C.cajan_29525, C.cajan_29531, C.cajan_29543, C.cajan_29557, C.cajan_29559, C.cajan_29561, C.cajan_29579, C.cajan_29738, C.cajan_29772, C.cajan_29773, C.cajan_29784, C.cajan_29793, C.cajan_29794, C.cajan_29809, C.cajan_29855, C.cajan_29864, C.cajan_29906, C.cajan_29948, C.cajan_30005, C.cajan_30018, C.cajan_30064, C.cajan_30157,
C.cajan_30163, C.cajan_30174, C.cajan_30187, C.cajan_30211, C.cajan_30226, C.cajan_30261, C.cajan_30267, C.cajan_30415, C.cajan_30418, C.cajan_30420, C.cajan_30484, C.cajan_30614, C.cajan_30639, C.cajan_30673, C.cajan_30683, C.cajan_30709, C.cajan_30778, C.cajan_30785, C.cajan_30812, C.cajan_30818, C.cajan_30927, C.cajan_30984, C.cajan_31046, C.cajan_31049, C.cajan_31052,
C.cajan_31075, C.cajan_31076, C.cajan_31078, C.cajan_31137, C.cajan_31201, C.cajan_31228, C.cajan_31247, C.cajan_31252, C.cajan_31348, C.cajan_31366, C.cajan_31367, C.cajan_31383, C.cajan_31404, C.cajan_31558, C.cajan_31616, C.cajan_31629, C.cajan_31706, C.cajan_31739, C.cajan_31745, C.cajan_31778, C.cajan_31815, C.cajan_31828, C.cajan_31878, C.cajan_31886, C.cajan_31921,
C.cajan_31955, C.cajan_32089, C.cajan_32097, C.cajan_32101, C.cajan_32123, C.cajan_32130, C.cajan_32170, C.cajan_32206, C.cajan_32264, C.cajan_32270, C.cajan_32302, C.cajan_32307, C.cajan_32358, C.cajan_32371, C.cajan_32431, C.cajan_32432, C.cajan_32501, C.cajan_32511, C.cajan_32518, C.cajan_32581, C.cajan_32656, C.cajan_32745, C.cajan_32771, C.cajan_32840, C.cajan_32902,
C.cajan_32942, C.cajan_32956, C.cajan_32963, C.cajan_32987, C.cajan_33012, C.cajan_33045, C.cajan_33056, C.cajan_33141, C.cajan_33202, C.cajan_33215, C.cajan_33245, C.cajan_33252, C.cajan_33260, C.cajan_33320, C.cajan_33324, C.cajan_33325, C.cajan_33392, C.cajan_33424, C.cajan_33491, C.cajan_33578, C.cajan_33593, C.cajan_33600, C.cajan_33626, C.cajan_33633, C.cajan_33677,
C.cajan_33678, C.cajan_33688, C.cajan_33788, C.cajan_33933, C.cajan_33985, C.cajan_34000, C.cajan_34022, C.cajan_34023, C.cajan_34050, C.cajan_34051, C.cajan_34060, C.cajan_34064, C.cajan_34070, C.cajan_34102, C.cajan_34113, C.cajan_34146, C.cajan_34194, C.cajan_34195, C.cajan_34215, C.cajan_34284, C.cajan_34344, C.cajan_34347, C.cajan_34370, C.cajan_34383, C.cajan_34421,
C.cajan_34531, C.cajan_34565, C.cajan_34582, C.cajan_34623, C.cajan_34911, C.cajan_34918, C.cajan_34937, C.cajan_34954, C.cajan_34992, C.cajan_35023, C.cajan_35108, C.cajan_35112, C.cajan_35128, C.cajan_35193, C.cajan_35231, C.cajan_35240, C.cajan_35274, C.cajan_35354, C.cajan_35356, C.cajan_35439, C.cajan_35454, C.cajan_35459, C.cajan_35460, C.cajan_35461, C.cajan_35463,
C.cajan_35547, C.cajan_35550, C.cajan_35621, C.cajan_35667, C.cajan_35697, C.cajan_35720, C.cajan_35724, C.cajan_35742, C.cajan_35778, C.cajan_35880, C.cajan_35881, C.cajan_35972, C.cajan_36025, C.cajan_36039, C.cajan_36043, C.cajan_36052, C.cajan_36098, C.cajan_36107, C.cajan_36111, C.cajan_36182, C.cajan_36184, C.cajan_36191, C.cajan_36198, C.cajan_36226, C.cajan_36319,
C.cajan_36351, C.cajan_36375, C.cajan_36409, C.cajan_36413, C.cajan_36424, C.cajan_36494, C.cajan_36560, C.cajan_36575, C.cajan_36593, C.cajan_36596, C.cajan_36649, C.cajan_36656, C.cajan_36765, C.cajan_36771, C.cajan_36777, C.cajan_36991, C.cajan_37015, C.cajan_37132, C.cajan_37170, C.cajan_37258, C.cajan_37294, C.cajan_37308, C.cajan_37316, C.cajan_37320, C.cajan_37343,
C.cajan_37347, C.cajan_37362, C.cajan_37387, C.cajan_37466, C.cajan_37470, C.cajan_37489, C.cajan_37519, C.cajan_37575, C.cajan_37579, C.cajan_37703, C.cajan_37709, C.cajan_37747, C.cajan_37776, C.cajan_37778, C.cajan_37843, C.cajan_37847, C.cajan_37965, C.cajan_37967, C.cajan_37971, C.cajan_38026, C.cajan_38029, C.cajan_38030, C.cajan_38043, C.cajan_38063, C.cajan_38188,
C.cajan_38211, C.cajan_38213, C.cajan_38317, C.cajan_38321, C.cajan_38376, C.cajan_38403, C.cajan_38423, C.cajan_38537, C.cajan_38604, C.cajan_38693, C.cajan_38698, C.cajan_38714, C.cajan_38725, C.cajan_38865, C.cajan_38932, C.cajan_38998, C.cajan_39014, C.cajan_39023, C.cajan_39047, C.cajan_39049, C.cajan_39149, C.cajan_39150, C.cajan_39156, C.cajan_39165, C.cajan_39186,
C.cajan_39194, C.cajan_39337, C.cajan_39338, C.cajan_39349, C.cajan_39391, C.cajan_39447, C.cajan_39475, C.cajan_39503, C.cajan_39518, C.cajan_39557, C.cajan_39626, C.cajan_39663, C.cajan_39712, C.cajan_39723, C.cajan_39739, C.cajan_39855, C.cajan_39866, C.cajan_39883, C.cajan_39955, C.cajan_39982, C.cajan_39996, C.cajan_40026, C.cajan_40047, C.cajan_40068, C.cajan_40231,
C.cajan_40300, C.cajan_40429, C.cajan_40451, C.cajan_40586, C.cajan_40631, C.cajan_40685, C.cajan_40706, C.cajan_40742, C.cajan_40808, C.cajan_40809, C.cajan_40871, C.cajan_40897, C.cajan_40928, C.cajan_40966, C.cajan_40974, C.cajan_41047, C.cajan_41079, C.cajan_41100, C.cajan_41106, C.cajan_41107, C.cajan_41160, C.cajan_41188, C.cajan_41269, C.cajan_41287, C.cajan_41427,
C.cajan_41449, C.cajan_41519, C.cajan_41571, C.cajan_41624, C.cajan_41694, C.cajan_41726, C.cajan_41755, C.cajan_41794, C.cajan_41798, C.cajan_41841, C.cajan_42135, C.cajan_42169, C.cajan_42320, C.cajan_42353, C.cajan_42378, C.cajan_42441, C.cajan_42534, C.cajan_42546, C.cajan_42562, C.cajan_42637, C.cajan_42713, C.cajan_42747, C.cajan_42754, C.cajan_42793, C.cajan_43031,
C.cajan_43097, C.cajan_43212, C.cajan_43610, C.cajan_43701, C.cajan_43894, C.cajan_43919, C.cajan_43932, C.cajan_43951, C.cajan_44036, C.cajan_44052, C.cajan_44164, C.cajan_44325, C.cajan_44384, C.cajan_44418, C.cajan_44437, C.cajan_44470, C.cajan_44802, C.cajan_45002, C.cajan_45211, C.cajan_45222, C.cajan_45241, C.cajan_45332, C.cajan_45459, C.cajan_45700, C.cajan_45726,
C.cajan_45968, C.cajan_46025, C.cajan_46092, C.cajan_46126, C.cajan_46251, C.cajan_46260, C.cajan_46470, C.cajan_46520, C.cajan_46603, C.cajan_46605, C.cajan_46699, C.cajan_47313, C.cajan_47490, C.cajan_47691, C.cajan_47741, C.cajan_48189, C.cajan_48553

Regulon: C.cajan_25482 targets
